Fatty acid biosynthesis in Micromonospora palomenae

Class: Lipid metabolism. Proteins placed by automatic annotation (unreviewed entries).

Member: beta-ketoacyl-[acyl-carrier-protein] synthase III (EC 2.3.1.180). Genes: fabH (FHX75_13711, A0A561VPV3)
  malonyl-[ACP] + acetyl-CoA + H(+) = 3-oxobutanoyl-[ACP] + CO2 + CoA [RHEA:12080]
Member: beta-ketoacyl-[acyl-carrier-protein] synthase I (EC 2.3.1.41); beta-ketoacyl-[acyl-carrier-protein] synthase II (EC 2.3.1.179). Genes: FHX75_13709 (A0A561VPV6)
  a fatty acyl-[ACP] + malonyl-[ACP] + H(+) = a 3-oxoacyl-[ACP] + holo-[ACP] + CO2 [RHEA:22836]
  (9Z)-hexadecenoyl-[ACP] + malonyl-[ACP] + H(+) = 3-oxo-(11Z)-octadecenoyl-[ACP] + holo-[ACP] + CO2 [RHEA:55040]
Other members. Genes: acpP (FHX75_13710, A0A561VQ17), FHX75_11452 (A0A561WTX1), FHX75_11574 (A0A561WUA8)
